Other types of O-glycan biosynthesis - Dolichospermum sp. UHCC 0315A
KEGG pathway dou00514
Organism: Dolichospermum sp. UHCC 0315A (Prokaryotes > Bacteria > Cyanobacteriota > Dolichospermum)
Derived from the reference map by orthology, which does not show that the pathway is active here.
Class: Metabolism > Glycan biosynthesis and metabolism

O-linked glycosylation is the attachment of monosaccharides to the hydroxyl groups of amino acids, mostly serine and threonine, and is found in eukaryotes, archaea and bacteria. O-glycans exhibit diverse types of modifications where the innermost monosaccharide is N-acetylgalactosamine (map00512), mannose in mammals (map00515), and others (this map) including N-acetylglucosamine, fucose, glucose, galactose, mannose in yeast and arabinose in plants.

## Reactions
- Dolichyl phosphate D-mannose + [Protein]-L-serine <=> Dolichyl phosphate + G13027 (R07620, EC 2.4.1.109). Catalysed by dolichyl-phosphate-mannose-protein mannosyltransferase: pmt (BMF77_04499).
